Pathway: Cell cycle - yeast - Kwoniella shivajii
KEGG pathway ksh04111
Organism: Kwoniella shivajii (Eukaryotes > Fungi > Basidiomycetes > Tremellomycetes)
Genes are placed on KEGG's reference pathway by orthology. The organism may not use every step.
Class: Cellular Processes > Cell growth and death

Mitotic cell cycle progression is accomplished through a reproducible sequence of events, DNA replication (S phase) and mitosis (M phase) separated temporally by gaps (G1 and G2 phases). G1, S, and G2 phases are collectively known as interphase. In yeast Cdc28 is the catalytic subunit of the cyclin-dependent kinase (CDK). At G1 phase Cdc28 associates with G1-cyclins Cln1 to Cln3, while B-type cyclins Clb1 to Clb6 regulate Cdc28 during S, G2, and M phases. Cln3/Cdc28 activity is required for cells to pass through 'start', the commitment point in G1. When Cln3/Cdc28 accumulates more than a certain threshold, SBF (Swi4/Swi6) and MBF (Mbp1/Swi6) are activated, promoting transcription of Cln1, Cln2, and other genes required for S-phase progression. Cln1 and Cln2 interacting with Cdc28 promote activation of B-type cyclin associated CDK, which drives DNA replication and entry into mitosis. Specifically, Cdc28 association with Clb2 and Clb1 promotes entry into mitosis. Cells suffering from DNA damage, spindle misorientation, or spindle assembly defect do not undergo the metaphase-anaphase transition for chromosome segregation and fail to exit from mitosis. The spindle assembly checkpoint activates Mad2, which in turn prevents chromosome segregation by inhibiting degradation of the securin Pds1. Moreover, Pds1 is phosphorylated and stabilized in response to DNA damage in a Chk1-dependent manner. The spindle checkpoint is also involved in the Cdc14 release from the nucleolus. Cdc14 dephosphorylates Swi5, Sic1, and Cdh1, leading to inhibition of Cdc28 and degradation of cyclin required for mitotic exit.

Interactions and regulation (reference wiring, genes placed by orthology):
- Key: -> activation, -| inhibition, => induced expression, =| repressed expression, --- binding, -+- dissociation, ..> indirect effect, -/- lost interaction, ... state change.
- IL334_005903 -> IL334_001546 (phosphorylation)
- IL334_001546 -+- the complex of IL334_002605 + IL334_007366
- the complex of IL334_002605 + IL334_007366 -> the complex of IL334_002605 + IL334_007366 + IL334_006676
- the complex of IL334_002605 + IL334_007366 + IL334_006676 -| the complex of IL334_005359 group (IL334_005359, IL334_005798, IL334_003383, IL334_007149, IL334_002496, IL334_005194, IL334_000872, IL334_006021, IL334_000200) + IL334_007366
- the complex of IL334_005359 group + IL334_007366 -| IL334_007008 (ubiquitination)
- IL334_004407 --- IL334_004303
- the complex of IL334_007726/IL334_005070/IL334_004104 + IL334_000274/IL334_007695 -| IL334_001617 (ubiquitination)
- IL334_001617 --- IL334_005370 group (IL334_005370, IL334_000650, IL334_007011, IL334_003367)
- IL334_005370 group --- IL334_004399 group (IL334_004399, IL334_006265, IL334_007900, IL334_005680, IL334_003036, IL334_004306)
- the complex of IL334_006965 + IL334_006676 -> IL334_007366 (phosphorylation)
- IL334_006676 -> the complex of IL334_002605 + IL334_007366 + IL334_006676
- IL334_002907 -> IL334_000404
- IL334_000404 -> IL334_001426 (phosphorylation)
- IL334_001426 -| IL334_000474; IL334_005193
- IL334_002470 ..> the complex of IL334_000841 + IL334_005482
- IL334_002470 -> IL334_001617 (phosphorylation)
- IL334_002629 -> IL334_002470 (dephosphorylation)
- IL334_006226/IL334_006310 --- IL334_002470
- IL334_003868 -| the complex of IL334_004744 + IL334_004146 + IL334_001982 + IL334_007502
- IL334_006366 -| IL334_000841
- IL334_006366 is linked to Orthophosphate (relation type not given)
- IL334_006498 --- IL334_004399 group
- the complex of IL334_004970 + IL334_007667 -> IL334_004399 group (phosphorylation)
- the complex of IL334_007726/IL334_005070/IL334_004104 + IL334_006097 -| IL334_005631/IL334_006975 (ubiquitination)
- IL334_005631/IL334_006975 -| the complex of IL334_002470 + IL334_001728/IL334_005257 (phosphorylation)
- IL334_000928 -| IL334_005631/IL334_006975 (phosphorylation)
- the complex of IL334_005359 group + IL334_007008 -| IL334_001728/IL334_005257 (ubiquitination)
- IL334_002355/IL334_006078 -> IL334_000117 (phosphorylation)
- IL334_000117 -> IL334_007008 (dephosphorylation)

Genes:
- IL334_002470 (87954601): (RefSeq) cyclin-dependent kinase 1 [K04563; EC 2.7.11.22]
- IL334_003871 (87956002): (RefSeq) uncharacterized protein [K06647]
- IL334_001617 (87953748): (RefSeq) uncharacterized protein [K02213]
- IL334_005370 (87957501): (RefSeq) uncharacterized protein [K02603]
- IL334_000650 (87952781): (RefSeq) uncharacterized protein [K02604]
- IL334_007011 (87959141): (RefSeq) uncharacterized protein [K02606]
- IL334_003367 (87955498): (RefSeq) uncharacterized protein [K02607]
- IL334_005680 (87957810): (RefSeq) uncharacterized protein [K02540; EC 5.6.2.3]
- IL334_003036 (87955167): (RefSeq) uncharacterized protein [K02541; EC 5.6.2.3]
- IL334_007900 (87960030): (RefSeq) uncharacterized protein [K02212; EC 5.6.2.3]
- IL334_004399 (87956530): (RefSeq) uncharacterized protein [K02209; EC 5.6.2.3]
- IL334_004306 (87956437): (RefSeq) uncharacterized protein [K02542; EC 5.6.2.3]
- IL334_006265 (87958395): (RefSeq) DNA replication licensing factor MCM7 [K02210; EC 5.6.2.3]
- IL334_007667 (87959797): (RefSeq) uncharacterized protein [K02214; EC 2.7.11.1]
- IL334_004970 (87957101): (RefSeq) uncharacterized protein [K02309]
- IL334_006498 (87958628): (RefSeq) uncharacterized protein [K06628]
- IL334_003720 (87955851): (RefSeq) uncharacterized protein [K12412]
- IL334_006345 (87958475): (RefSeq) uncharacterized protein [K04371; EC 2.7.11.24]
- IL334_006412 (87958542): (RefSeq) mitogen-activated protein kinase CPK1 [K04371; EC 2.7.11.24]
- IL334_005359 (87957490): (RefSeq) uncharacterized protein [K03348]
- IL334_005798 (87957928): (RefSeq) uncharacterized protein [K03349]
- IL334_003383 (87955514): (RefSeq) uncharacterized protein [K03350]
- IL334_007149 (87959279): (RefSeq) uncharacterized protein [K03351]
- IL334_002496 (87954627): (RefSeq) uncharacterized protein [K03352]
- IL334_005194 (87957325): (RefSeq) uncharacterized protein [K03353]
- IL334_000872 (87953003): (RefSeq) uncharacterized protein [K03355]
- IL334_006021 (87958151): (RefSeq) uncharacterized protein [K03357]
- IL334_000200 (87952331): (RefSeq) uncharacterized protein [K03358]
- IL334_007366 (87959496): (RefSeq) uncharacterized protein [K03363]
- IL334_007726 (87959856): (RefSeq) uncharacterized protein [K03094]
- IL334_005070 (87957201): (RefSeq) uncharacterized protein [K03347]
- IL334_004104 (87956235): (RefSeq) RING-box protein 1A [K03868; EC 2.3.2.32]
- IL334_000306 (87952437): (RefSeq) uncharacterized protein [K03360]
- IL334_000274 (87952405): (RefSeq) uncharacterized protein [K03361]
- IL334_007695 (87959825): (RefSeq) uncharacterized protein [K03361]
- IL334_005482 (87957613): (RefSeq) uncharacterized protein [K06656]
- IL334_000841 (87952972): (RefSeq) uncharacterized protein [K06655; EC 2.7.11.22]
- IL334_006366 (87958496): (RefSeq) uncharacterized protein [K06653]
- IL334_005903 (87958033): (RefSeq) uncharacterized protein [K08866; EC 2.7.12.1]
- IL334_001546 (87953677): (RefSeq) uncharacterized protein [K06679]
- IL334_002605 (87954736): (RefSeq) uncharacterized protein [K02537]
- IL334_006965 (87959095): (RefSeq) uncharacterized protein [K02178; EC 2.7.11.1]
- IL334_006676 (87958806): (RefSeq) uncharacterized protein [K02180]
- IL334_006555 (87958685): (RefSeq) uncharacterized protein [K02307]
- IL334_006736 (87958866): (RefSeq) uncharacterized protein [K02216; EC 2.7.11.1]
- IL334_003868 (87955999): (RefSeq) uncharacterized protein [K02365; EC 3.4.22.49]
- IL334_005904 (87958034): (RefSeq) protein phosphatase PP2A regulatory subunit [K04354]
- IL334_005378 (87957509): (RefSeq) serine/threonine-protein phosphatase PP2A catalytic subunit [K04382; EC 3.1.3.16]
- IL334_001276 (87953407): (RefSeq) uncharacterized protein [K03456]
- IL334_002349 (87954480): (RefSeq) septum-promoting GTP-binding protein 1 [K06682]
- IL334_002355 (87954486): (RefSeq) uncharacterized protein [K06685]
- IL334_006078 (87958208): (RefSeq) uncharacterized protein [K06685]
- IL334_000117 (87952248): (RefSeq) uncharacterized protein [K06639; EC 3.1.3.16, 3.1.3.48]
- IL334_007008 (87959138): (RefSeq) uncharacterized protein [K03364]
- IL334_001728 (87953859): (RefSeq) uncharacterized protein [K23469]
- IL334_005257 (87957388): (RefSeq) uncharacterized protein [K23469]
- IL334_002629 (87954760): (RefSeq) uncharacterized protein [K02555; EC 3.1.3.48]
- IL334_006226 (87958356): (RefSeq) uncharacterized protein [K02219]
- IL334_006310 (87958440): (RefSeq) cyclin-dependent kinase regulatory subunit [K02219]
- IL334_005631 (87957761): (RefSeq) uncharacterized protein [K03114; EC 2.7.11.1]
- IL334_006975 (87959105): (RefSeq) uncharacterized protein [K03114; EC 2.7.11.1]
- IL334_006097 (87958227): (RefSeq) uncharacterized protein [K10259]
- IL334_007066 (87959196): (RefSeq) uncharacterized protein [K18669; EC 2.7.12.1]
- IL334_000928 (87953059): (RefSeq) uncharacterized protein [K02516; EC 2.1.1.320]
- IL334_004407 (87956538): (RefSeq) uncharacterized protein [K02830; EC 3.1.11.2]
- IL334_004303 (87956434): (RefSeq) uncharacterized protein [K06662]
- IL334_002907 (87955038): (RefSeq) uncharacterized protein [K11272]
- IL334_000404 (87952535): (RefSeq) uncharacterized protein [K02831; EC 2.7.11.-]
- IL334_001426 (87953557): (RefSeq) uncharacterized protein [K06641; EC 2.7.11.1]
- IL334_000474 (87952605): (RefSeq) uncharacterized protein [K06665]
- IL334_005193 (87957324): (RefSeq) uncharacterized protein [K06666]
- IL334_004146 (87956277): (RefSeq) uncharacterized protein [K06636]
- IL334_004744 (87956875): (RefSeq) uncharacterized protein [K06669]
- IL334_001982 (87954113): (RefSeq) uncharacterized protein [K06670]
- IL334_007502 (87959632): (RefSeq) uncharacterized protein [K06671]
- IL334_000089 (87952220): (RefSeq) uncharacterized protein [K06672]
- IL334_006938 (87959068): (RefSeq) uncharacterized protein [K06674]
- IL334_006421 (87958551): (RefSeq) uncharacterized protein [K06675]
- IL334_001886 (87954017): (RefSeq) uncharacterized protein [K06676]
- IL334_000362 (87952493): (RefSeq) uncharacterized protein [K06677]
- IL334_007671 (87959801): (RefSeq) uncharacterized protein [K06678]
- IL334_002742 (87954873)
